Fatty acid biosynthesis in Bacteroides luhongzhouii
Subsystem of 2650158.4 (emmamglass/ProbioticsAndWomensHealth), a genome-scale metabolic model of Bacteroides luhongzhouii. It holds 44 reactions and 30 genes.
The model file names no subsystems; reactions are grouped by the subsystem or pathway that their identifiers have in BiGG, VMH, KEGG or MetaCyc, so a group may be only a fragment of its pathway.
The model names genes by KEGG entries, such as boa:Bovatus_04068. These are probably homologs, not this organism's own genes.

1. Fatty-Acid Synthase (rxn31323_c), EC 2.3.1.85, 2.3.1.86, 4.2.1.58
   (R)-3-Hydroxyoctanoyl-[acyl-carrier protein] <=> (2E)-Octenoyl-[acp] + H2O  (cytosol)
   Genes: boa:Bovatus_04068 or marb:CJ263_06065 or bxy:BXY_33070

2. Enoyl-[Acyl-Carrier-Protein] Reductase (Nadph) (N-C8:0) (rxn34718_c), EC 1.3.1.10, 1.3.1.39, 2.3.1.85
   NADPH + H+ + (2E)-Octenoyl-[acp] <=> Octanoyl-ACP + NADP  (cytosol)
   Genes: bxy:BXY_32950

3. Trans Oct-2-Enoyl-[Acp] Reductase (rxn25746_c), EC 1.3.1.9, 2.3.1.86
   NAD + Octanoyl-ACP <=> NADH + H+ + (2E)-Octenoyl-[acp]  (cytosol)
   Genes: bxy:BXY_32950 or bxy:BXY_46040

4. Fatty-Acyl-Acp Hydrolase (N-C8:0) (rxn34727_c), EC 3.1.2.-, 3.1.2.14
   H2O + Octanoyl-ACP <=> octanoate + ACP + H+  (cytosol)
   Genes: bcae:A4V03_13505

5. Fatty-Acyl-Acp Hydrolase (N-C10:0) (rxn34719_c), EC 3.1.2.-, 3.1.2.14
   H2O + Decanoyl-ACP <=> Decanoate + H+ + ACP  (cytosol)
   Genes: bcae:A4V03_13505

6. 3.1.2.21-RXN (rxn37968_c), EC 3.1.2.14
   H2O + Dodecanoyl-ACP <=> ddca + H+ + ACP  (cytosol)
   Genes: bcae:A4V03_13505

7. 3-oxo-hexanoyl-[acyl-carrier protein] synthase (rxn38482_c), EC 2.3.1.179, 2.3.1.180, 2.3.1.41
   Malonyl-acyl-carrierprotein- + Butyryl-ACP <=> CO2 + 3-Oxohexanoyl-[acp] + ACP  (cytosol)
   Genes: muh:HYN43_023280 or bcae:A4V03_19180 or bcel:BcellWH2_03909 or boa:Bovatus_04081 or bdh:GV66_06750 or aok:A3BBH6_12050

8. 3-Hydroxyhexanoyl-[Acyl-Carrier Protein] Reductase (rxn38484_c), EC 1.1.1.100, 2.3.1.85, 2.3.1.86
   NADP + D-3-Hydroxyhexanoyl-[acp] <=> 3-Oxohexanoyl-[acp] + NADPH  (cytosol)
   Genes: acac:EYQ97_10910 or bcac:CGC64_05755 or pswu:SY83_05040 or boa:Bovatus_04082 or awo:Awo_c13310 or aper:A0U91_02245 or mut:GVT53_18475 or vai:BU251_05405

9. 3-oxoacyl-[acyl-carrier-protein] synthase (rxn31276_c), EC 2.3.1.179, 2.3.1.180, 2.3.1.41
   Myristoyl-ACP + Malonyl-acyl-carrierprotein- <=> CO2 + 3-oxohexadecanoyl-acp + ACP  (cytosol)
   Genes: muh:HYN43_023280 or bcae:A4V03_19180 or bcel:BcellWH2_03909 or boa:Bovatus_04081 or bdh:GV66_06750 or aok:A3BBH6_12050

10. (3R)-3-Hydroxypalmitoyl-[acyl-carrier-protein]:NADP+ oxidoreductase (rxn31257_c), EC 1.1.1.100, 2.3.1.85, 2.3.1.86
   NADP + 2 H+ + R-3-hydroxypalmitoyl-acyl-carrierprotein- <=> 3-oxohexadecanoyl-acp + NADPH  (cytosol)
   Genes: acac:EYQ97_10910 or bcac:CGC64_05755 or pswu:SY83_05040 or boa:Bovatus_04082 or awo:Awo_c13310 or aper:A0U91_02245 or mut:GVT53_18475 or vai:BU251_05405

11. 3-oxo-decanoyl-[acyl-carrier protein] synthase (rxn38486_c), EC 2.3.1.179, 2.3.1.180, 2.3.1.41
   Octanoyl-ACP + Malonyl-acyl-carrierprotein- <=> CO2 + 3-oxodecanoyl-acp + ACP  (cytosol)
   Genes: muh:HYN43_023280 or bcae:A4V03_19180 or bcel:BcellWH2_03909 or boa:Bovatus_04081 or bdh:GV66_06750 or aok:A3BBH6_12050

12. (3R)-3-Hydroxydecanoyl-[acyl-carrier-protein]:NADP+ oxidoreductase (rxn31255_c), EC 1.1.1.100, 2.3.1.85, 2.3.1.86
   NADP + (R)-3-Hydroxydecanoyl-[acyl-carrier protein] <=> 3-oxodecanoyl-acp + NADPH + H+  (cytosol)
   Genes: acac:EYQ97_10910 or bcac:CGC64_05755 or pswu:SY83_05040 or boa:Bovatus_04082 or awo:Awo_c13310 or aper:A0U91_02245 or mut:GVT53_18475 or vai:BU251_05405

13. Beta-Ketoacyl-Acp Synthetase (rxn38490_c), EC 2.3.1.179, 2.3.1.180, 2.3.1.41
   Dodecanoyl-ACP + Malonyl-acyl-carrierprotein- <=> CO2 + 3-oxotetradecanoyl-acp + ACP  (cytosol)
   Genes: muh:HYN43_023280 or bcae:A4V03_19180 or bcel:BcellWH2_03909 or boa:Bovatus_04081 or bdh:GV66_06750 or aok:A3BBH6_12050

14. 3-Oxo-Meristoyl-[Acyl-Carrier Protein] Reductase (rxn38492_c), EC 1.1.1.100, 2.3.1.85, 2.3.1.86
   NADP + HMA <=> 3-oxotetradecanoyl-acp + NADPH  (cytosol)
   Genes: acac:EYQ97_10910 or bcac:CGC64_05755 or pswu:SY83_05040 or boa:Bovatus_04082 or awo:Awo_c13310 or aper:A0U91_02245 or mut:GVT53_18475 or vai:BU251_05405

15. 3-oxo-octanoyl-[acyl-carrier protein] synthase (rxn38485_c), EC 2.3.1.179, 2.3.1.180, 2.3.1.41
   H+ + Hexanoyl-ACP + Malonyl-acyl-carrierprotein- <=> CO2 + 3-oxooctanoyl-acp + ACP  (cytosol)
   Genes: muh:HYN43_023280 or bcae:A4V03_19180 or bcel:BcellWH2_03909 or boa:Bovatus_04081 or bdh:GV66_06750 or aok:A3BBH6_12050

16. (3R)-3-Hydroxyoctanoyl-[acyl-carrier-protein]:NADP+ oxidoreductase (rxn31256_c), EC 1.1.1.100, 2.3.1.85, 2.3.1.86
   NADP + (R)-3-Hydroxyoctanoyl-[acyl-carrier protein] <=> 3-oxooctanoyl-acp + NADPH + H+  (cytosol)
   Genes: acac:EYQ97_10910 or bcac:CGC64_05755 or pswu:SY83_05040 or boa:Bovatus_04082 or awo:Awo_c13310 or aper:A0U91_02245 or mut:GVT53_18475 or vai:BU251_05405

17. Acetoacetyl-[Acyl-Carrier Protein] Synthase (rxn37965_c), EC 2.3.1.179, 2.3.1.180, 2.3.1.41
   Acetyl-ACP + Malonyl-acyl-carrierprotein- <=> CO2 + Acetoacetyl-ACP + ACP  (cytosol)
   Genes: muh:HYN43_023280 or bcae:A4V03_19180 or bcel:BcellWH2_03909 or boa:Bovatus_04081 or bdh:GV66_06750 or aok:A3BBH6_12050

18. (3R)-3-Hydroxybutanoyl-[acyl-carrier protein]:NADP+ oxidoreductase (rxn31254_c), EC 1.1.1.100, 2.3.1.85, 2.3.1.86
   NADP + (R)-3-Hydroxybutanoyl-[acyl-carrier protein] <=> Acetoacetyl-ACP + NADPH  (cytosol)
   Genes: acac:EYQ97_10910 or bcac:CGC64_05755 or pswu:SY83_05040 or boa:Bovatus_04082 or awo:Awo_c13310 or aper:A0U91_02245 or mut:GVT53_18475 or vai:BU251_05405

19. 3-oxo-dodecanoyl-[acyl-carrier protein] synthase (rxn38487_c), EC 2.3.1.179, 2.3.1.180, 2.3.1.41
   Decanoyl-ACP + Malonyl-acyl-carrierprotein- <=> CO2 + 3-oxododecanoyl-acp + ACP  (cytosol)
   Genes: muh:HYN43_023280 or bcae:A4V03_19180 or bcel:BcellWH2_03909 or boa:Bovatus_04081 or bdh:GV66_06750 or aok:A3BBH6_12050

20. 3-Oxo-Dodecanoyl-[Acyl-Carrier Protein] Reductase (rxn38489_c), EC 1.1.1.100, 2.3.1.85, 2.3.1.86
   NADP + D-3-Hydroxydodecanoyl-[acp] <=> 3-oxododecanoyl-acp + NADPH  (cytosol)
   Genes: acac:EYQ97_10910 or bcac:CGC64_05755 or pswu:SY83_05040 or boa:Bovatus_04082 or awo:Awo_c13310 or aper:A0U91_02245 or mut:GVT53_18475 or vai:BU251_05405

21. 3-Oxoacyl-[Acyl-Carrier-Protein] Synthase Homolog (rxn30096_c), EC 2.3.1.-, 2.3.1.179, 2.3.1.41
   H+ + hexadecanoyl-acp + Malonyl-acyl-carrierprotein- <=> 3-Oxostearoyl-[acp] + CO2 + ACP  (cytosol)
   Genes: muh:HYN43_023280 or bcae:A4V03_19180 or bcel:BcellWH2_03909 or boa:Bovatus_04081 or bdh:GV66_06750 or aok:A3BBH6_12050

22. FabD (rxn30156_c), EC 2.3.1.39, 2.3.1.85, 2.3.1.86
   H+ + Malonyl-CoA + ACP <=> CoA + Malonyl-acyl-carrierprotein-  (cytosol)
   Genes: boa:Bovatus_00831

23. acetyl-CoA:[acyl-carrier-protein] S-acetyltransferase (rxn05349_c), EC 2.3.1.179, 2.3.1.180, 2.3.1.38
   Acetyl-CoA + ACP <=> CoA + Acetyl-ACP  (cytosol)

24. Oleoyl-[acyl-carrier-protein] hydrolase (rxn06033_c), EC 2.3.1.85, 3.1.2.14
   H2O + hexadecanoyl-acp <=> Palmitate + ACP  (cytosol)

25. Acyl-Coenzyme A Ligase (rxn37337_c), EC 6.2.1.3
   Palmitate + ATP + CoA => Palmitoyl-CoA + PPi + AMP + H+  (cytosol)
   Genes: boa:Bovatus_00959 or cdy:F3K33_18190 or bxy:BXY_08970 or cbe:Cbei_0254 or boa:Bovatus_03664 or bli:BL01325 or bxy:BXY_11300

26. Fatty-Acid Synthase (rxn31322_c), EC 2.3.1.85, 2.3.1.86, 4.2.1.58
   D-3-Hydroxyhexanoyl-[acp] <=> (2E)-Hexenoyl-[acp] + H2O  (cytosol)
   Genes: boa:Bovatus_04068 or marb:CJ263_06065 or bxy:BXY_33070

27. Enoyl-[Acyl-Carrier-Protein] Reductase (Nadph) (N-C6:0) (rxn34717_c), EC 1.3.1.10, 1.3.1.39, 2.3.1.85
   NADPH + H+ + (2E)-Hexenoyl-[acp] <=> Hexanoyl-ACP + NADP  (cytosol)
   Genes: bxy:BXY_32950

28. Trans Hex-2-Enoyl-[Acp]-Reductase (rxn25745_c), EC 1.3.1.9, 2.3.1.86
   NAD + Hexanoyl-ACP <=> NADH + H+ + (2E)-Hexenoyl-[acp]  (cytosol)
   Genes: bxy:BXY_32950 or bxy:BXY_46040

29. Fatty-Acid Synthase (rxn31324_c), EC 2.3.1.85, 2.3.1.86, 4.2.1.58
   (R)-3-Hydroxydecanoyl-[acyl-carrier protein] <=> (2E)-Decenoyl-[acp] + H2O + H+  (cytosol)
   Genes: boa:Bovatus_04068 or marb:CJ263_06065 or bxy:BXY_33070

30. 2enoyl-acp reductase (c10:0) (rxn31272_c), EC 1.3.1.9, 2.3.1.86
   Decanoyl-ACP + NAD <=> NADH + 2 H+ + (2E)-Decenoyl-[acp]  (cytosol)
   Genes: bxy:BXY_32950 or bxy:BXY_46040

31. Enoyl-[Acyl-Carrier-Protein] Reductase (Nadph) (N-C10:0) (rxn34709_c), EC 1.3.1.10, 2.3.1.85
   NADPH + 2 H+ + (2E)-Decenoyl-[acp] <=> NADP + Decanoyl-ACP  (cytosol)
   Genes: bxy:BXY_32950

32. Crotonoyl-[Acyl-Carrier-Protein] Hydratase (rxn31321_c), EC 4.2.1.58
   (R)-3-Hydroxybutanoyl-[acyl-carrier protein] <=> But-2-enoyl-[acyl-carrier protein] + H2O  (cytosol)
   Genes: boa:Bovatus_04068 or marb:CJ263_06065 or bxy:BXY_33070

33. 2enoyl-acp reductase (c4:0) (rxn31253_c), EC 1.3.1.9, 2.3.1.86
   Butyryl-ACP + NAD <=> NADH + 2 H+ + But-2-enoyl-[acyl-carrier protein]  (cytosol)
   Genes: bxy:BXY_32950 or bxy:BXY_46040

34. Enoyl-[Acyl-Carrier-Protein] Reductase (Nadph) (N-C4:0) (rxn34716_c), EC 1.3.1.10
   NADPH + 2 H+ + But-2-enoyl-[acyl-carrier protein] <=> NADP + Butyryl-ACP  (cytosol)
   Genes: bxy:BXY_32950

35. Fatty-Acid Synthase (rxn31325_c), EC 2.3.1.85, 2.3.1.86, 4.2.1.58
   D-3-Hydroxydodecanoyl-[acp] <=> (2E)-Dodecenoyl-[acp] + H2O  (cytosol)
   Genes: boa:Bovatus_04068 or marb:CJ263_06065 or bxy:BXY_33070

36. Trans Dodec-2-Enoyl-[Acp] Reductase (rxn25749_c), EC 1.3.1.9, 2.3.1.86
   Dodecanoyl-ACP + NAD <=> NADH + 2 H+ + (2E)-Dodecenoyl-[acp]  (cytosol)
   Genes: bxy:BXY_32950 or bxy:BXY_46040

37. Enoyl-[Acyl-Carrier-Protein] Reductase (Nadph) (N-C12:0) (rxn34710_c), EC 1.3.1.10, 1.3.1.39, 2.3.1.85
   NADPH + 2 H+ + (2E)-Dodecenoyl-[acp] <=> NADP + Dodecanoyl-ACP  (cytosol)
   Genes: bxy:BXY_32950

38. Fatty-Acid Synthase (rxn31326_c), EC 2.3.1.85, 2.3.1.86, 4.2.1.59
   HMA <=> (2E)-Tetradecenoyl-[acp] + H2O  (cytosol)
   Genes: boa:Bovatus_04068 or marb:CJ263_06065 or bxy:BXY_33070

39. C-acyltransferase(decarboxylating, oxoacyl- and enoyl-reducing) (rxn31275_c), EC 1.3.1.9, 2.3.1.86
   Myristoyl-ACP + NAD <=> NADH + 2 H+ + (2E)-Tetradecenoyl-[acp]  (cytosol)
   Genes: bxy:BXY_32950 or bxy:BXY_46040

40. C-acyltransferase(decarboxylating, oxoacyl- and enoyl-reducing and (rxn30116_c), EC 1.3.1.10, 2.3.1.85
   NADP + Myristoyl-ACP <=> NADPH + 2 H+ + (2E)-Tetradecenoyl-[acp]  (cytosol)
   Genes: bxy:BXY_32950

41. Fatty-Acid Synthase (rxn31327_c), EC 2.3.1.85, 2.3.1.86, 4.2.1.61
   R-3-hydroxypalmitoyl-acyl-carrierprotein- + 2 H+ <=> (2E)-Hexadecenoyl-[acp] + H2O  (cytosol)
   Genes: boa:Bovatus_04068 or marb:CJ263_06065 or bxy:BXY_33070

42. Hexadecanoyl-[Acyl-Carrier Protein:Malonyl-Coa (rxn31887_c), EC 1.3.1.10, 2.3.1.85
   NADPH + H+ + (2E)-Hexadecenoyl-[acp] <=> hexadecanoyl-acp + NADP  (cytosol)
   Genes: bxy:BXY_32950

43. 2enoyl-acp reductase (c16:0) (rxn31277_c), EC 1.3.1.9, 2.3.1.86
   NAD + hexadecanoyl-acp <=> NADH + H+ + (2E)-Hexadecenoyl-[acp]  (cytosol)
   Genes: bxy:BXY_32950 or bxy:BXY_46040

44. ACCOACr (rxn38011_c), EC 6.4.1.2
   ATP + Acetyl-CoA + H2CO3 => ADP + Phosphate + H+ + Malonyl-CoA  (cytosol)
   Genes: bxy:BXY_44560 or boa:Bovatus_01938

Genes: boa:Bovatus_04068, marb:CJ263_06065, bxy:BXY_33070, acac:EYQ97_10910, bcac:CGC64_05755, pswu:SY83_05040, boa:Bovatus_04082, awo:Awo_c13310, aper:A0U91_02245, mut:GVT53_18475, vai:BU251_05405, bxy:BXY_32950, bxy:BXY_46040, bcae:A4V03_13505, boa:Bovatus_00959, cdy:F3K33_18190, bxy:BXY_08970, cbe:Cbei_0254, boa:Bovatus_03664, bli:BL01325, bxy:BXY_11300, muh:HYN43_023280, bcae:A4V03_19180, bcel:BcellWH2_03909, boa:Bovatus_04081, bdh:GV66_06750, aok:A3BBH6_12050, bxy:BXY_44560, boa:Bovatus_01938, boa:Bovatus_00831